AMP biosynthesis via de novo pathway in Cruoricaptor ignavus

Class: Purine metabolism. Proteins placed by automatic annotation (unreviewed entries).

Sub-pathway: AMP from IMP
Step 1 of 2: adenylosuccinate synthase (EC 6.3.4.4). Genes: purA (SAMN05443429_105153, A0A1M6EM66)
  IMP + L-aspartate + GTP = N(6)-(1,2-dicarboxyethyl)-AMP + GDP + phosphate + 2 H(+) [RHEA:15753]
Step 2 of 2: adenylosuccinate lyase (EC 4.3.2.2). Genes: SAMN05443429_10284 (A0A1M6BQ75)
  (2S)-2-[5-amino-1-(5-phospho-beta-D-ribosyl)imidazole-4-carboxamido]succinate = 5-amino-1-(5-phospho-beta-D-ribosyl)imidazole-4-carboxamide + fumarate [RHEA:23920]
  N(6)-(1,2-dicarboxyethyl)-AMP = fumarate + AMP [RHEA:16853]
